Clusters of the STRING functional association network
Organism: Nicotiana tabacum

VPS35 endosomal protein sorting factor-like, and SANT domain: LOC107762054, LOC107764606, LOC107766028, LOC107767388, LOC107767484, LOC107770741, LOC107775225, LOC107778765, LOC107783478, LOC107784585, LOC107785142, LOC107788801, LOC107789073, LOC107796078, LOC107800748, LOC107802566, LOC107802866, LOC107803206, LOC107803364, LOC107806142, LOC107812899, LOC107813325, LOC107817283, LOC107822959, LOC107824524, LOC107827724, LOC107828003
Mixed, incl. VPS35 endosomal protein sorting factor-like, and Coiled-coil domain-containing protein 93: LOC107764606, LOC107766028, LOC107767388, LOC107767484, LOC107770741, LOC107778765, LOC107783478, LOC107788801, LOC107789073, LOC107796078, LOC107800748, LOC107802566, LOC107802866, LOC107803206, LOC107803364, LOC107813325, LOC107817283, LOC107822959, LOC107824524, LOC107827724, LOC107828003
Mixed, incl. VPS35 endosomal protein sorting factor-like, and Coiled-coil domain-containing protein 93: LOC107764606, LOC107766028, LOC107767484, LOC107783478, LOC107788801, LOC107789073, LOC107796078, LOC107800748, LOC107802566, LOC107803206, LOC107803364, LOC107813325, LOC107817283, LOC107822959, LOC107824524, LOC107828003
Mixed, incl. VPS35 endosomal protein sorting factor-like, and Coiled-coil domain-containing protein 93: LOC107764606, LOC107766028, LOC107767484, LOC107783478, LOC107788801, LOC107800748, LOC107802566, LOC107803364, LOC107813325, LOC107822959, LOC107828003
Mixed, incl. VPS35 endosomal protein sorting factor-like, and Coiled-coil domain-containing protein 93: LOC107764606, LOC107767484, LOC107788801, LOC107800748, LOC107813325, LOC107822959
VPS35 endosomal protein sorting factor-like, and Coiled-coil domain-containing protein 93: LOC107766028, LOC107783478, LOC107802566, LOC107803364, LOC107828003
Myb family transcription factor MPH1/MOF1, and SANT domain: LOC107764377, LOC107773146, LOC107773502, LOC107779097, LOC107790243, LOC107812061
SANT domain, and Nucleic acid-binding, OB-fold: LOC107761422, LOC107767984, LOC107774404, LOC107786318, LOC107789748
Transcription factor DIVARICATA-like, and RING finger and transmembrane domain-containing protein 1/2: LOC107758920, LOC107764140, LOC107766192, LOC107768566, LOC107773244, LOC107774208, LOC107774893, LOC107775550, LOC107776973, LOC107777881, LOC107779245, LOC107780454, LOC107782163, LOC107783021, LOC107791228, LOC107795181, LOC107797194, LOC107806324, LOC107810761, LOC107813057, LOC107819472, LOC107819664, LOC107822551, LOC107827050, LOC107830827
Mixed, incl. Transcription factor DIVARICATA-like, and Protein WUSCHEL-like: LOC107758920, LOC107774208, LOC107775550, LOC107777881, LOC107782163, LOC107797194, LOC107806324, LOC107810761, LOC107813057, LOC107819664, LOC107830827
Protein WUSCHEL-like, and Regulation of anthocyanin biosynthetic process: LOC107758920, LOC107777881, LOC107782163, LOC107806324, LOC107813057, LOC107830827
RING finger and transmembrane domain-containing protein 1/2, and Transcription factor DIVARICATA-like: LOC107764140, LOC107768566, LOC107773244, LOC107774893, LOC107776973, LOC107791228
delta(3)-delta(2)-enoyl-CoA isomerase activity, and Enoyl-(Acyl carrier protein) reductase: LOC107762041, LOC107763729, LOC107773754, LOC107773756, LOC107804544, LOC107812750
Mixed, incl. EG45-like domain containing protein, plant, and Scramblase: LOC107763799, LOC107771992, LOC107772223, LOC107773511, LOC107773847, LOC107777347, LOC107782362, LOC107782361, LOC107792323, LOC107797000, LOC107797201, LOC107802220, LOC107812901, LOC107823110, LOC107824743, LOC107826888
Mixed, incl. Scramblase, and EG45-like domain containing protein, plant: LOC107763799, LOC107772223, LOC107773511, LOC107773847, LOC107777347, LOC107792323, LOC107797000, LOC107802220, LOC107812901, LOC107823110, LOC107826888
Scramblase, and LURP-one-related: LOC107792323, LOC107797000, LOC107802220, LOC107812901, LOC107823110, LOC107826888
EG45-like domain containing protein, plant, and Transferase family: LOC107771992, LOC107782362, LOC107782361, LOC107797201, LOC107824743
Mixed, incl. PHR1-like, and Transcription repressor KANADI: LOC107759401, LOC107759443, LOC107760416, LOC107762699, LOC107763009, LOC107767321, LOC107767787, LOC107768754, LOC107774909, LOC107777941, LOC107778200, LOC107781303, LOC107782085, LOC107783015, LOC107783752, LOC107784490, LOC107785672, LOC107789953, LOC107793225, LOC107793605, LOC107793702, LOC107795266, LOC107800559, LOC107801945, LOC107803698, LOC107805463, LOC107806445, LOC107807956, LOC107809695, LOC107809956, LOC107812672, LOC107813377, LOC107814623, LOC107815197, LOC107821462, LOC107822184, LOC107822063, LOC107822643, LOC107824489, LOC107830405, LOC107832752
Mixed, incl. PHR1-like, and Transcription repressor KANADI: LOC107759401, LOC107759443, LOC107760416, LOC107762699, LOC107767321, LOC107767787, LOC107768754, LOC107774909, LOC107777941, LOC107778200, LOC107781303, LOC107782085, LOC107783015, LOC107783752, LOC107784490, LOC107789953, LOC107793225, LOC107793605, LOC107793702, LOC107795266, LOC107800559, LOC107803698, LOC107806445, LOC107807956, LOC107809695, LOC107812672, LOC107813377, LOC107814623, LOC107815197, LOC107821462, LOC107822184, LOC107824489, LOC107830405
Mixed, incl. PHR1-like, and Transcription repressor KANADI: LOC107759443, LOC107762699, LOC107767321, LOC107767787, LOC107768754, LOC107774909, LOC107777941, LOC107778200, LOC107781303, LOC107782085, LOC107783015, LOC107783752, LOC107784490, LOC107789953, LOC107793225, LOC107793605, LOC107800559, LOC107803698, LOC107806445, LOC107812672, LOC107813377, LOC107815197, LOC107821462, LOC107822184, LOC107830405
Mixed, incl. Transcription repressor KANADI, and PHR1-like: LOC107759443, LOC107762699, LOC107768754, LOC107777941, LOC107778200, LOC107781303, LOC107783015, LOC107783752, LOC107784490, LOC107789953, LOC107793225, LOC107793605, LOC107800559, LOC107806445, LOC107813377, LOC107815197, LOC107821462, LOC107822184, LOC107830405
Mixed, incl. This domain is found in proteins carrying other domains known to be involved in intracellular signalling pathways indicating that it might also be involved in these pathways. It has 4 highly conserved cysteine residues, suggesting that it can bind ..., and Transcription repressor KANADI: LOC107778200, LOC107781303, LOC107783752, LOC107793225, LOC107800559, LOC107806445
Mixed, incl. Transcription factor LUX/BOA-like, and Myb family transcription factor MPH1/MOF1: LOC107759443, LOC107762699, LOC107768754, LOC107784490, LOC107789953, LOC107815197, LOC107830405
Green leaf volatile biosynthetic process, and MYB-CC type transcription factor, LHEQLE-containing domain: LOC107767321, LOC107767787, LOC107774909, LOC107782085, LOC107803698, LOC107812672
Mixed, incl. Response to mannitol, and Myb family transcription factor HRS1-like: LOC107759401, LOC107760416, LOC107793702, LOC107795266, LOC107807956, LOC107809695, LOC107814623, LOC107824489
MYB-CC type transcription factor, LHEQLE-containing domain, and Rx, N-terminal: LOC107763009, LOC107785672, LOC107801945, LOC107805463, LOC107809956, LOC107822063, LOC107822643, LOC107832752
Mixed, incl. CCT domain, and Transcription activator GLK1/2-like: LOC107759411, LOC107760235, LOC107765110, LOC107767655, LOC107769242, LOC107772806, LOC107780100, LOC107785854, LOC107786610, LOC107786935, LOC107792380, LOC107795859, LOC107799021, LOC107799644, LOC107802628, LOC107804420, LOC107807885, LOC107817975, LOC107822174, LOC107823190, LOC107824071, LOC107829604
Mixed, incl. Transcription activator GLK1/2-like, and Response to nitrite: LOC107759411, LOC107760235, LOC107765110, LOC107767655, LOC107769242, LOC107772806, LOC107780100, LOC107786610, LOC107792380, LOC107795859, LOC107799021, LOC107799644, LOC107804420, LOC107807885, LOC107817975, LOC107824071, LOC107829604
Mixed, incl. Response to nitrite, and Transcription activator GLK1/2-like: LOC107759411, LOC107760235, LOC107765110, LOC107767655, LOC107772806, LOC107792380, LOC107795859, LOC107804420, LOC107807885, LOC107817975, LOC107829604
Transcription activator GLK1/2-like, and Zinc finger protein CONSTANS-like: LOC107760235, LOC107792380, LOC107795859, LOC107807885, LOC107817975, LOC107829604
Zinc finger protein CONSTANS-like, and CCT motif: LOC107785854, LOC107786935, LOC107802628, LOC107822174, LOC107823190
Mixed, incl. Multiple myeloma tumor-associated, and Pseudouridine synthase, RsuA/RluB/E/F, conserved site: LOC107759728, LOC107769058, LOC107773257, LOC107773745, LOC107777796, LOC107780951, LOC107782691, LOC107785532, LOC107796797, LOC107799841, LOC107809623, LOC107811667, LOC107817374, LOC107822701, LOC107827046, LOC107827775, LOC107832585, H1e
Mixed, incl. PPM-type phosphatase, divalent cation binding: LOC107773257, LOC107773745, LOC107777796, LOC107809623, LOC107811667, LOC107822701
Multiple myeloma tumor-associated, and Transcription factor DIVARICATA-like: LOC107769058, LOC107780951, LOC107796797, LOC107799841, LOC107817374
ZPR1 family, and TLDc domain: LOC107764236, LOC107767152, LOC107767387, LOC107769885, LOC107772660, LOC107775141, LOC107783296, LOC107784372, LOC107789980, LOC107804946, LOC107808478, LOC107813743, LOC107815720, LOC107820539, LOC107807923
ZPR1, A/B domain, and TLDc domain: LOC107764236, LOC107767387, LOC107769885, LOC107783296, LOC107784372, LOC107807923
Probable NAD(P)H dehydrogenase subunit CRR3, chloroplastic, and Chloroplast thylakoid membrane: LOC107767152, LOC107772660, LOC107789980, LOC107804946, LOC107820539
Mostly uncharacterized, incl. TBC/RABGAPs, and Protein of unknown function DUF3128: LOC107761790, LOC107764461, LOC107765831, LOC107765992, LOC107766701, LOC107768044, LOC107771695, LOC107775003, LOC107779645, LOC107781525, LOC107782635, LOC107783726, LOC107786295, LOC107786337, LOC107787313, LOC107787477, LOC107789874, LOC107790838, LOC107792212, LOC107793751, LOC107795864, LOC107799038, LOC107799564, LOC107800669, LOC107801189, LOC107801813, LOC107802912, LOC107804192, LOC107804367, LOC107806623, LOC107810051, LOC107811621, LOC107812625, LOC107813880, LOC107814544, LOC107815713, LOC107818027, LOC107819476, LOC107820264, LOC107820970, LOC107827256, LOC107829628, LOC107829965, LOC107830819
Mixed, incl. Protein of unknown function DUF3128, and Pollen sperm cell differentiation: LOC107765831, LOC107766701, LOC107771695, LOC107782635, LOC107783726, LOC107787313, LOC107787477, LOC107789874, LOC107799038, LOC107799564, LOC107800669, LOC107802912, LOC107804192, LOC107806623, LOC107810051, LOC107811621, LOC107812625, LOC107815713, LOC107818027, LOC107819476, LOC107820264, LOC107820970, LOC107827256, LOC107829628, LOC107829965
Mixed, incl. Cell cycle G2/M phase transition, and Myosin II binding: LOC107783726, LOC107787313, LOC107789874, LOC107799564, LOC107806623, LOC107810051, LOC107815713, LOC107818027, LOC107820264, LOC107827256, LOC107829628, LOC107829965
